EMBL GEMs Heliobacterium modesticaldum Ice1 Ice1 ATCC 51547: Reactions with no subsystem
Organism: Heliobacterium modesticaldum Ice1 Ice1 ATCC 51547
19 reactions and 13 genes.

- NADP+ + Butanol -> Butanal + H+ + NADPH in the cytosol. Alcohol dehydrogenase (butanol) NADP depnedent (EC 1.1.1, 1.1.1.-, 1.1.1.1), encoded by WP_012282077.1.
- Arsenate + Reduced thioredoxin -> Arsenite + H2O + Oxidized thioredoxin in the cytosol. Arsenate reductase (thioredoxin) (EC 1.20.4.4), no gene assigned.
- L-Glutamate + Mercaptopyruvate -> 2-Oxoglutarate + L-Cysteine in the cytosol. Cysteine transaminase irreversible (EC 2.6.1.3), no gene assigned.
- L-Cysteine + H+ + NADPH -> L-Alanine + Hydrogen sulfide + NADP+ in the cytosol. Cysteine lyase (nadph), encoded by WP_012282171.1.
- 0.000215957 10-Formyltetrahydrofolate + 0.497466 L-Alanine + 0.000215957 S-Adenosyl-L-methionine + 0.286451 L-Arginine + 0.233442 L-Asparagine + 0.233442 L-Aspartate + 52.4155 ATP + 0.00504062 Calcium + 0.00504062 Chloride + 0.000557809 CoA + 9.68419e-05 Co2+ + 0.129292 CTP + 0.000686609 Cu2+ + 0.0886878 L-Cysteine + 0.0253397 DATP + 0.0261638 DCTP + 0.0261638 DGTP + 0.0253397 DTTP + 0.000215957 FAD + 0.00650293 Fe2+ + 0.00756142 Fe3+ + 0.254849 L-Glutamine + 0.254849 L-Glutamate + 0.59329 Glycine + 0.208303 GTP + 47.0666 H2O + 0.0917461 L-Histidine + 0.281354 L-Isoleucine + 0.189029 Potassium + 0.436303 L-Leucine + 0.332324 L-Lysine + 0.148832 L-Methionine + 0.00840103 Magnesium + 0.000215957 5,10-Methylenetetrahydrofolate + 0.000669178 Mn2+ + 9.68419e-05 Menaquinol 8 + 0.00177318 NAD+ + 0.000432883 NADP+ + 0.179414 L-Phenylalanine + 0.214074 L-Proline + 0.000215957 Pyridoxal 5'-phosphate + 0.000215957 Riboflavin + 0.208977 L-Serine + 0.004201 Sulfate + 0.000215957 5,6,7,8-Tetrahydrofolate + 0.000215957 Thiamine diphosphate + 0.245675 L-Threonine + 0.0550478 L-Tryptophan + 0.133541 L-Tyrosine + 0.0968419 Undecaprenyl-diphospho-N-acetylmuramoyl-(N-acetylglucosamine)-L-ala-D-glu-meso-2,6-diaminopimeloyl-D-ala-D-ala + 0.139553 UTP + 0.409798 L-Valine + 0.000330231 Zinc -> 52.2462 ADP + 52.2462 H+ + 52.242 Phosphate + 0.749462 Diphosphate in the cytosol. Biomass reaction, no gene assigned.
- 2 Reduced glutathione + S-Sulfo-L-cysteine <-> L-Cysteine + Oxidized glutathione + H+ + Sulfite in the cytosol. SCYSSL, no gene assigned.
- (S)-3-Hydroxydodecanoyl-CoA <-> H2O + Trans Dodec 2 enoyl CoA in the cytosol. 3 hydroxyacyl CoA dehydratase  3 hydroxydodecanoyl CoA, no gene assigned.
- Acetoacetyl-CoA + H+ + NADH <-> NAD+ + S 3 Hydroxybutyryl CoA in the cytosol. 3 hydroxyacyl CoA dehydrogenase  acetoacetyl CoA, encoded by WP_012281247.1 or WP_012282193.1.
- S 3 Hydroxybutyryl CoA <-> Crotonoyl-CoA + H2O in the cytosol. 3 hydroxyacyl CoA dehydratase  3 hydroxybutanoyl CoA, no gene assigned.
- 5-Formamido-1-(5-phospho-D-ribosyl)imidazole-4-carboxamide -> H2O + IMP in the cytosol. IMP cyclohydrolase (EC 3.5.4.10), encoded by WP_012284078.1.
- (S)-2-Acetolactate + H+ + NADPH -> (R)-2,3-Dihydroxy-3-methylbutanoate + NADP+ in the cytosol. Acetohydroxy acid isomeroreductase (EC 1.1.1.86), encoded by WP_012282599.1.
- 3-Phospho-D-glyceroyl phosphate + ADP <-> 3-Phospho-D-glycerate + ATP in the cytosol. Phosphoglycerate kinase, encoded by WP_012282685.1.
- 3-Phospho-D-glycerate <-> D-Glycerate 2-phosphate in the cytosol. Phosphoglycerate mutase (EC 5.4.2.12), encoded by WP_012281797.1.
- Acetaldehyde + H2O + Ferredoxin (oxidized form 4:2) -> Acetate + 3 H+ + Ferredoxin (reduced form 4:2) in the cytosol. Acetaldehyde:ferredoxin oxidoreductase, encoded by WP_012282098.1.
- H+ + NADH + 2 NADP+ + Ferredoxin (reduced form 4:2) -> NAD+ + 2 NADPH + Ferredoxin (oxidized form 4:2) in the cytosol. Ferredoxin : nadp reductase, encoded by WP_012281643.1.
- CoA + Pyruvate + Ferredoxin (oxidized form 4:2) <-> Acetyl-CoA + CO2 + H+ + Ferredoxin (reduced form 4:2) in the cytosol. Pyruvate synthase, encoded by WP_012282272.1.
- H2O + L Cystathionine -> 2-Oxobutanoate + L-Cysteine + Ammonium in the cytosol. Cystathionine g lyase, encoded by WP_012282805.1.
- H2O + L Cystathionine -> L-Homocysteine + Ammonium + Pyruvate in the cytosol. Cystathionine b lyase, encoded by WP_012282806.1.
- L-Homocysteine + L-Serine -> H2O + L Cystathionine in the cytosol. Cystathionine b synthase, no gene assigned.

Genes: WP_012282077.1, WP_012282098.1, WP_012282171.1, WP_012282805.1, WP_012282806.1, WP_012281643.1, WP_012281247.1, WP_012282193.1, WP_012284078.1, WP_012282599.1, WP_012282685.1, WP_012281797.1, WP_012282272.1